Epigenetic regulation of gene expression

Organism: Drosophila melanogaster
Source: Reactome R-DME-212165; GO: epigenetic regulation of gene expression (GO:0040029)

Inferred computationally, by protein orthology, from the curated human pathway; names of forms and residue numbers follow that pathway's proteins.

PMID: 29385767, 35307201, 12610534

Parent pathway: Gene expression (Transcription)
Contains the pathways:
- PRC2 methylates histones and DNA
- Oxidative demethylation of DNA
- Negative epigenetic regulation of rRNA expression
- Epigenetic regulation by WDR5-containing histone modifying complexes
- Regulation of endogenous retroelements

Genes (sub-pathways included) (95): Abl, BOD1, CG10669, CG15269, CG17002, CG18011, CG18476, CG3847, CG6689, CG7137, CG8289, CG8419, CG9215, Caf1-55, Cdk5, Cdk8, Cfp1, Chro, CkIIalpha-i1, CycC, E(z), Eip75B, HDAC3, HP1b, HP1c, HP1e, Hcf, His2Av, His2B, His3, His3.3A, His3.3B, His4, Jarid2, Jasper, Lpt, MBD-R2, MBD-like, MED1, MED10, MED14, MED16, MED17, MED20, MED23, MED24, MED27, MED30, MED31, MED4, MED6, Mnn1, Phs, Q8IGP5, Rbbp5, Rbf, Rbf2, Rcd1, Rcd5, Set1, Sirt1, Smr, Su(var)205, Su(var)3-9, Su(z)12, Tasp1, Tdg, Wdr82, Zaf1, ash2, bon, dgt1, dwg, ebi, egg, escl, jim, jing, jub, klu, kto, mld, mof, nej, nsl1, rhi, skd, srl, sxc, tai, trr, trx, usp, wde, wds